RNA biosynthesis > RNA polymerase II-dependent transcription > transcription co-activation > SAGA complex > HAT histone acetyltransferase module > component GCN5/ADA4
Oryza alta, MapMan bin assignment (PLAZA 5.0)

Identifier: 15.3.4.3.1.1
Parent bin: RNA biosynthesis > RNA polymerase II-dependent transcription > transcription co-activation > SAGA complex > HAT histone acetyltransferase module

Genes assigned to this bin (2):
- GWHGAZTO008551
- GWHGAZTO060886
